Glutathione biosynthesis in Rubellimicrobium rubrum

Class: Sulfur metabolism. Proteins placed by automatic annotation (unreviewed entries).

Sub-pathway: glutathione from L-cysteine and L-glutamate
Step 2 of 2: glutathione synthase (EC 6.3.2.3). Genes: gshB (FHG66_03540, A0A5C4N008)
  gamma-L-glutamyl-L-cysteine + glycine + ATP = glutathione + ADP + phosphate + H(+) [RHEA:13557]
